One subsystem of EMBL GEMs Crocosphaera watsonii WH 8501, a genome-scale metabolic model of Crocosphaera watsonii WH 8501: 11 reactions and 11 genes.
The model file names no subsystems; reactions are grouped by the subsystem or pathway that their identifiers have in BiGG, VMH, KEGG or MetaCyc, so a group may be only a fragment of its pathway.

reaction | equation | compartment | EC | gene rule | PMID
Aspartate kinase | L-Aspartate + ATP ⇌ 4-Phospho-L-aspartate + ADP | cytosol | 2.7.2.4 | WH8501_RS27915 | -
Dihydrodipicolinate synthase | L-Aspartate 4-semialdehyde + Pyruvate → 2,3-Dihydrodipicolinate + H+ + 2 H2O | cytosol | - | dapA | -
Dihydrodipicolinate reductase (NADPH) | 2,3-Dihydrodipicolinate + H+ + Nicotinamide adenine dinucleotide phosphate - reduced → Nicotinamide adenine dinucleotide phosphate + 2,3,4,5-Tetrahydrodipicolinate | cytosol | 1.3.1.26 | dapB | -
Tetrahydrodipicolinate succinylase | H2O + Succinyl-CoA + 2,3,4,5-Tetrahydrodipicolinate → Coenzyme A + N-Succinyl-2-L-amino-6-oxoheptanedioate | cytosol | 2.3.1.117 | - | -
Succinyldiaminopimelate transaminase | 2-Oxoglutarate + N-Succinyl-LL-2,6-diaminoheptanedioate ⇌ L-Glutamate + N-Succinyl-2-L-amino-6-oxoheptanedioate | cytosol | 2.6.1.17 | WH8501_RS03195 or WH8501_RS19200 | -
Homoserine kinase | ATP + L-Homoserine → ADP + H+ + O-Phospho-L-homoserine | cytosol | 2.7.1.39 | thrB | -
Threonine synthase | H2O + O-Phospho-L-homoserine → Phosphate + L-Threonine | cytosol | 4.2.3.1 | thrC or thrC | -
Succinyl-diaminopimelate desuccinylase | H2O + N-Succinyl-LL-2,6-diaminoheptanedioate → LL-2,6-Diaminoheptanedioate + Succinate | cytosol | 3.5.1.18 | - | -
Diaminopimelate epimerase | LL-2,6-Diaminoheptanedioate ⇌ Meso-2,6-Diaminoheptanedioate | cytosol | 5.1.1.7 | WP_042711096.1 | -
Diaminopimelate decarboxylase | Meso-2,6-Diaminoheptanedioate + H+ → CO2 + L-Lysine | cytosol | 4.1.1.20 | lysA or WP_007306080.1 | -
Lysine decarboxylase | H+ + L-Lysine → 1,5-Diaminopentane + CO2 | cytosol | 4.1.1.18 | WH8501_RS17160 | -

Subsystem: Threonine and Lysine Metabolism